Organism: Bacteroides fluxus YIT 12057
Category: Metabolite Pathway / Metabolic
Propagated by homology from SMP0001033

Summary
Fatty acid oxidation is also known as beta-oxidation. Fatty acids are an important energy source because they are anhydrous and can be reduced. Fatty acids are good sources of energy as they yield more energy than carbohydrates. The fatty acid oxidation pathway degrades fatty acids into acetyl-CoA under anaerobic and aerobic conditions. Enzymes of this pathway can process short and long chain fatty acids. The first step in the pathway is the conversion of acyl-CoA to enoyl-CoA. The pathway continues in a cycle, each turn removing two carbon atoms from the input acyl-CoA to produce acetyl-CoA. Each turn also produces NADH.

Reactions among these elements
1. Butyryl-CoA + an oxidized electron-transfer flavoprotein  + Hydrogen Ion => Crotonoyl-CoA + Reduced electron-transfer flavoprotein

Proteins
3-oxoacyl-[acyl-carrier-protein] synthase 2; Uncharacterized protein

Genes in the diagram
menB, HMPREF9446_01923, HMPREF9446_03125, HMPREF9446_00690

Compounds and other labels in the diagram
3-Hydroxybutyryl-CoA; Acetoacetyl-CoA; Acetyl-CoA; Adenosine monophosphate; Adenosine triphosphate; an oxidized electron-transfer flavoprotein ; Butyric acid; Butyryl-CoA; Coenzyme A; Crotonoyl-CoA; Hydrogen Ion; NAD; NADH; Reduced electron-transfer flavoprotein; Water

Pathway: Fatty Acid Oxidation (Butanoate) (SMP0372896)